Organism: Corallococcus exercitus. Proteins placed by automatic annotation (unreviewed entries).

Member: anhydro-N-acetylmuramic acid kinase (EC 2.7.1.170). Genes: anmK (HMI49_42085, A0A7Y4NXU6)
  1,6-anhydro-N-acetyl-beta-muramate + ATP + H2O = N-acetyl-D-muramate 6-phosphate + ADP + H(+) [RHEA:24952]
Member: N-acetylmuramic acid 6-phosphate etherase (EC 4.2.1.126). Genes: murQ (HMI49_24055, A0A7Y4KMC1)
  N-acetyl-D-muramate 6-phosphate + H2O = N-acetyl-D-glucosamine 6-phosphate + (R)-lactate [RHEA:26410]

Pathway: peptidoglycan recycling (cell wall biogenesis) in Corallococcus exercitus.
